AGORA2 Staphylococcus hominis VCU122: Biotin metabolism
Organism: Staphylococcus hominis VCU122
7 reactions and 8 genes.

1. Biotin-amide amidohydrolase (BAAH)
   Biotin amide + H2O <=> Biotin + Ammonium  (cytosol)
   Genes: SEVCU122_RS11010 or WP_002488751.1

2. Biotin-[Acetyl Coenzyme A-Carboxylase] Ligase (BACCL), EC 6.2.1.11, 6.3.4.10, 6.3.4.11, 6.3.4.15, 6.3.4.9
   ATP + Biotin + H+ => Biotinyl-5-AMP + Diphosphate  (cytosol)
   Genes: SEVCU122_RS07970

3. biotin-[acetyl-CoA-carboxylase] ligase, irreversible (BACCLi), EC 6.2.1.11, 6.3.4.9, 6.3.4.10, 6.3.4.11, 6.3.4.15
   Biotinyl-5-AMP + Diphosphate => ATP + Biotin + H+  (cytosol)
   Genes: SEVCU122_RS07970

4. Holocarboxylase Synthestase (Biotin Protein Ligase) (BTNPL)
   Apocarboxylase (Lys residue) + Biotinyl-5-AMP => AMP + Holocarboxylase (biotin covalent bound to Lys residue of apoC) + H+  (cytosol)
   Genes: SEVCU122_RS07970

5. biotin-carboxyl-carrier-protein:carbon-dioxide ligase (ADP-forming) (BTNCLi)
   Holocarboxylase (biotin covalent bound to Lys residue of apoC) + ATP + Bicarbonate => ADP + Carboxybiotin-carboxyl-carrier protein + H+ + phosphate  (cytosol)
   Genes: (unknown gene and SEVCU122_RS07605 and SEVCU122_RS07600 and SEVCU122_RS07310) or purK

6. Biotinidase (Biotin) (BTND1), EC 3.5.1.12
   Biocytin + H2O => Biotin + L-lysine  (cytosol)
   Genes: SEVCU122_RS11010 or WP_002488751.1

7. Biotin synthase (BTS4), EC 2.8.1.6
   S-Adenosyl-L-methionine + Dethiobiotin + Sulfur => Biotin + 5-Deoxyadenosine + H+ + L-methionine  (cytosol)
   Genes: 904339.3.569.peg

Genes: SEVCU122_RS11010, WP_002488751.1, SEVCU122_RS07970, SEVCU122_RS07605, SEVCU122_RS07600, SEVCU122_RS07310, purK, 904339.3.569.peg